One subsystem of Gemmobacter-aquarius (paromita98/RECONSTRUCTION-OF-GENOME-SCALE-METABOLIC-MODEL), a genome-scale metabolic model of Paragemmobacter aquarius: 21 reactions and 3 genes.

1. pyruvate:thiamin diphosphate acetaldehydetransferase (decarboxylating), EC 2.2.1.6, 4.1.3.18
   H+ + Pyruvate + TPP → CO2 + 2-Hydroxyethyl-ThPP  (cytosol)
   Genes: NZ_CP028918_1_1939877_1941601

2. rxn00544, EC 4.1.1.1
   TPP + Acetaldehyde ⇌ 2-Hydroxyethyl-ThPP  (cytosol)

3. pyruvate carboxy-lyase (acetaldehyde-forming), EC 4.1.1.1
   H+ + Pyruvate → CO2 + Acetaldehyde  (cytosol)

4. Ethanol:NAD+ oxidoreductase, EC 1.1.1.1
   NAD + Ethanol ⇌ H+ + NADH + Acetaldehyde  (cytosol)

5. Glycerol:NAD+ oxidoreductase, EC 1.1.1.21, 1.1.1.139
   NAD + Glycerol ⇌ H+ + NADH + D-Glyceraldehyde  (cytosol)
   Genes: NZ_CP028918_1_2975306_2974503

6. Retinol:NAD+ oxidoreductase, EC 1.1.1.105
   NAD + Retinol ⇌ H+ + NADH + Retinal  (cytosol)
   Genes: NZ_CP028918_1_379807_379010

7. Propane-1,3-diol:NAD+ 1-oxidoreductase, EC 1.1.1.1
   H+ + NADH + Propanal ⇌ NAD + Optal  (cytosol)

8. Phenylethylalcohol:NAD+ oxidoreductase, EC 1.1.1.1
   NAD + 2-phenylethanol ⇌ H+ + NADH + alpha-Tolualdehyde  (cytosol)

9. 4-Hydroxyphenylethanol:NAD+ oxidoreductase, EC 1.1.1.1
   NAD + Tyrosol ⇌ H+ + NADH + 4-Hydroxyphenylacetaldehyde  (cytosol)

10. rxn03282, EC 1.1.1.1
   NAD + 5beta-Cholestane-3alpha,7alpha,26-triol ⇌ H+ + NADH + 3alpha,7alpha-Dihydroxy-5beta-cholestan-26-al  (cytosol)

11. 3,4-Dihydroxyphenylethyleneglycol:NAD+ oxidoreductase, EC 1.1.1.1
   NAD + 3,4-Dihydroxyphenylethyleneglycol ⇌ H+ + NADH + 3,4-Dihydroxymandelaldehyde  (cytosol)

12. 3-Methylbutanol:NAD(P) oxidoreductase, EC 1.1.1.1
   NAD + Isoamyl alcohol ⇌ H+ + NADH + 3-Methylbutanal  (cytosol)

13. 1-hydroxymethylnaphthalene:NAD+ oxidoreductase, EC 1.1.1.1
   NAD + 1-Naphthalenemethanol ⇌ H+ + NADH + 1-Naphthaldehyde  (cytosol)

14. (2-naphthyl)methanol:NAD+ oxidoreductase, EC 1.1.1.1
   NAD + (2-Naphthyl)methanol ⇌ H+ + NADH + 2-Naphthaldehyde  (cytosol)

15. Trichloroethanol:NAD+ oxidoreductase, EC 1.1.1.1
   H+ + NADH + Chloral hydrate → H2O + NAD + Trichloroethanol  (cytosol)

16. alcophosphamide:NAD+ oxidoreductase, EC 1.1.1.1
   H+ + NADH + Aldophosphamide ⇌ NAD + Alcophosphamide  (cytosol)

17. 2-phenyl-1,3-propanediol monocarbamate:NAD+ oxidoreductase, EC 1.1.1.1
   NAD + 2-Phenyl-1,3-propanediol monocarbamate ⇌ H+ + NADH + 3-Carbamoyl-2-phenylpropionaldehyde  (cytosol)

18. 4-hydroxy-5-phenyltetrahydro-1,3-oxazin-2-one:NAD+ oxidoreductase, EC 1.1.1.1
   NAD + 4-Hydroxy-5-phenyltetrahydro-1,3-oxazin-2-one ⇌ H+ + NADH + 5-Phenyl-1,3-oxazinane-2,4-dione  (cytosol)

19. 4-Methyl-2-oxopentanoate decarboxylase, EC 4.1.1.1
   H+ + 4MOP → CO2 + 3-Methylbutanal  (cytosol)

20. trans-3-Chloro-2-propene-1-ol:NAD+ oxidoreductase, EC 1.1.1.1
   NAD + trans-3-Chloro-2-propene-1-ol ⇌ H+ + NADH + 3-Chloroallyl aldehyde  (cytosol)

21. cis-3-Chloro-2-propene-1-ol:NAD+ oxidoreductase, EC 1.1.1.1
   NAD + cis-3-Chloro-2-propene-1-ol ⇌ H+ + NADH + cis-3-Chloroallyl aldehyde  (cytosol)

Genes: NZ_CP028918_1_1939877_1941601, NZ_CP028918_1_2975306_2974503, NZ_CP028918_1_379807_379010

Subsystem: pyruvate fermentation to ethanol II